Acetyl-CoA biosynthesis in Bradyrhizobium shewense

Class: Metabolic intermediate biosynthesis. Proteins placed by automatic annotation (unreviewed entries).

Sub-pathway: acetyl-CoA from acetate
Step 1 of 2: acetate kinase (EC 2.7.2.1). Genes: ackA (GA0061098_100422, A0A1C3VC72), ackA (GA0061098_1015200, A0A1C3XGT4)
  acetate + ATP = acetyl phosphate + ADP [RHEA:11352]
